Arginine and proline metabolism - Lycium barbarum (goji berry)
KEGG pathway lbb00330
Organism: Lycium barbarum (goji berry) (Eukaryotes > Plants > Eudicots > Nightshade family)
Genes are placed on KEGG's reference pathway by orthology. The organism may not use every step.
Class: Metabolism > Amino acid metabolism

## Proline metabolism (module M00972, complete in this genome)
Step 1: L-Ornithine <=> L-Glutamate 5-semialdehyde. L-Ornithine + 2-Oxoglutarate <=> L-Glutamate 5-semialdehyde + L-Glutamate (R00667, EC 2.6.1.13). Catalysed by ornithine--oxo-acid transaminase: 132609184.
Step 2: L-Glutamate 5-semialdehyde <=> (S)-1-Pyrroline-5-carboxylate. L-Glutamate 5-semialdehyde <=> (S)-1-Pyrroline-5-carboxylate + H2O (R03314). Non-enzymatic.
Step 3: (S)-1-Pyrroline-5-carboxylate <=> L-Proline. L-Proline + NAD+ <=> (S)-1-Pyrroline-5-carboxylate + NADH + H+ (R01248, EC 1.5.1.2). Catalysed by pyrroline-5-carboxylate reductase: 132625169. Alternatively: L-Proline + NADP+ <=> (S)-1-Pyrroline-5-carboxylate + NADPH + H+ (R01251, EC 1.5.1.2). Catalysed by pyrroline-5-carboxylate reductase: 132625169.
Step 4: L-Proline => (S)-1-Pyrroline-5-carboxylate. L-Proline + Quinone <=> (S)-1-Pyrroline-5-carboxylate + Hydroquinone (R01253, EC 1.5.5.2). Catalysed by proline dehydrogenase: 132621099, 132622364.

## Proline biosynthesis, glutamate => proline (module M00015, complete in this genome)
Step 1: L-Glutamate => L-Glutamyl 5-phosphate. ATP + L-Glutamate <=> ADP + L-Glutamyl 5-phosphate (R00239, EC 2.7.2.11). Catalysed by delta-1-pyrroline-5-carboxylate synthetase: 132606142, 132608787.
Step 2: L-Glutamyl 5-phosphate => L-Glutamate 5-semialdehyde. L-Glutamate 5-semialdehyde + Orthophosphate + NADP+ <=> L-Glutamyl 5-phosphate + NADPH + H+ (R03313, EC 1.2.1.41). Catalysed by delta-1-pyrroline-5-carboxylate synthetase: 132606142, 132608787.
Step 3: L-Glutamate 5-semialdehyde <=> (S)-1-Pyrroline-5-carboxylate. L-Glutamate 5-semialdehyde <=> (S)-1-Pyrroline-5-carboxylate + H2O (R03314). Non-enzymatic.
Step 4: (S)-1-Pyrroline-5-carboxylate <=> L-Proline. Reaction R01251 (132625169), as in step 3 of module M00972.

## Polyamine biosynthesis, arginine => ornithine => putrescine (module M00134, complete in this genome)
Step 1: L-Arginine => L-Ornithine. L-Arginine + H2O <=> L-Ornithine + Urea (R00551, EC 3.5.3.1). Catalysed by arginase: 132645721.
Step 2: L-Ornithine => Putrescine. L-Ornithine <=> Putrescine + CO2 (R00670, EC 4.1.1.17). Catalysed by ornithine decarboxylase: 132628161, 132632380, 132634142, 132634143.

## Polyamine biosynthesis, arginine => agmatine => putrescine => spermidine (module M00133, partly present)
Step 1: L-Arginine => Agmatine. L-Arginine <=> Agmatine + CO2 (R00566, EC 4.1.1.19). Catalysed by arginine decarboxylase: 132599240, 132606593.
Step 2: Agmatine => Putrescine. Reaction R01157. No gene is listed for this step.
Step 3: New starting compound: S-Adenosyl-L-methionine => S-Adenosylmethioninamine. S-Adenosyl-L-methionine + H+ <=> S-Adenosylmethioninamine + CO2 (R00178, EC 4.1.1.50). Catalysed by S-adenosylmethionine decarboxylase: 132613243, 132599860, 132602900, 132621656, 132626196, 132641875.
Step 4: S-Adenosylmethioninamine + Putrescine => Spermidine. S-Adenosylmethioninamine + Putrescine <=> 5'-Methylthioadenosine + Spermidine (R01920, EC 2.5.1.16). Catalysed by spermidine synthase: 132613763, 132632043, 132641370.

## Further reactions
* N4-Acetylaminobutanal => 4-Acetamidobutanoate. N4-Acetylaminobutanal + NAD+ + H2O <=> 4-Acetamidobutanoate + NADH + H+ (R05050, EC 1.2.1.3). Catalysed by aldehyde dehydrogenase (NAD+): 132632772, 132624156, 132624824, 132624825, 132641369, 132641449, 132626528; aldehyde dehydrogenase family 7 member A1: 132610006, 132633524.
* L-Glutamate 5-semialdehyde => L-Glutamate. L-Glutamate 5-semialdehyde + NADP+ + H2O <=> L-Glutamate + NADPH + H+ (R13148, EC 1.2.1.88). Catalysed by 1-pyrroline-5-carboxylate dehydrogenase: 132600815.
* L-Arginine => N(omega)-Hydroxyarginine. L-Arginine + Oxygen + NADPH + H+ <=> N(omega)-Hydroxyarginine + NADP+ + H2O (R00558, EC 1.14.13.39). Catalysed by nitric oxide-associated protein 1, plant: 132631708.
* N(omega)-Hydroxyarginine => Nitric oxide. NADPH + 2 N(omega)-Hydroxyarginine + 2 Oxygen + H+ <=> NADP+ + 2 Nitric oxide + 2 L-Citrulline + 2 H2O (R00111, EC 1.14.13.39). Catalysed by nitric oxide-associated protein 1, plant: 132631708.
* 4-Guanidinobutanamide => 4-Guanidinobutanoate. 4-Guanidinobutanamide + H2O <=> 4-Guanidinobutanoate + Ammonia (R03180, EC 3.5.1.4). Catalysed by amidase: 132599296, 132606887, 132643761.
* Agmatine => N-Carbamoylputrescine. Agmatine + H2O <=> N-Carbamoylputrescine + Ammonia (R01416, EC 3.5.3.12). Catalysed by agmatine deiminase: 132603536, 132604373.
* N-Carbamoylputrescine => Putrescine. N-Carbamoylputrescine + H2O <=> Putrescine + CO2 + Ammonia (R01152, EC 3.5.1.53). Catalysed by N-carbamoylputrescine amidase: 132600602.
* 4-Aminobutyraldehyde => 4-Aminobutanoate. 4-Aminobutyraldehyde + NADP+ + H2O <=> 4-Aminobutanoate + NADPH + H+ (R01986, EC 1.2.1.3). Catalysed by aldehyde dehydrogenase (NAD+): 132632772, 132624156, 132624824, 132624825, 132641369, 132641449, 132626528; aldehyde dehydrogenase family 7 member A1: 132610006, 132633524.
* 4-Aminobutyraldehyde => 4-Aminobutanoate. 4-Aminobutyraldehyde + NAD+ + H2O <=> 4-Aminobutanoate + NADH + H+ (R02549, EC 1.2.1.3). Catalysed by aldehyde dehydrogenase (NAD+): 132632772, 132624156, 132624824, 132624825, 132641369, 132641449, 132626528; aldehyde dehydrogenase family 7 member A1: 132610006, 132633524.
* Spermidine => 4-Aminobutyraldehyde. Spermidine + Oxygen + H2O <=> 1,3-Diaminopropane + 4-Aminobutyraldehyde + Hydrogen peroxide (R01914, EC 1.5.3.14). Catalysed by polyamine oxidase: 132644760.
* Spermine => Spermidine. Spermine + Oxygen + H2O <=> Spermidine + 3-Aminopropanal + Hydrogen peroxide (R09076, EC 1.5.3.16, 1.5.3.17). Catalysed by spermine oxidase: 132617396, 132636875, 132638796, 132640830; polyamine oxidase: 132644760; polyamine oxidase: 132612873, 132616613, 132636706, 132623904, 132625063.
* Spermidine => Putrescine. Spermidine + Oxygen + H2O <=> Putrescine + 3-Aminopropanal + Hydrogen peroxide (R09077, EC 1.5.3.17). Catalysed by polyamine oxidase: 132612873, 132616613, 132636706, 132623904, 132625063.
* L-Glutamate 5-semialdehyde => L-Glutamate. L-Glutamate 5-semialdehyde + NAD+ + H2O <=> L-Glutamate + NADH + H+ (R00245, EC 1.2.1.88). Catalysed by 1-pyrroline-5-carboxylate dehydrogenase: 132600815.
* (S)-1-Pyrroline-5-carboxylate => L-Glutamate. (S)-1-Pyrroline-5-carboxylate + NAD+ + 2 H2O <=> L-Glutamate + NADH + H+ (R00707, EC 1.2.1.88). Catalysed by 1-pyrroline-5-carboxylate dehydrogenase: 132600815.
* L-Proline => Hydroxyproline. L-Proline + 2-Oxoglutarate + Oxygen <=> Hydroxyproline + Succinate + CO2 (R01252, EC 1.14.11.2). Catalysed by prolyl 4-hydroxylase: 132628152, 132631927, 132614383, 132617318, 132618050, 132621476, 132621911, 132622844, 132640288, 132623659, 132606486, 132642027, 132645040.
* L-1-Pyrroline-3-hydroxy-5-carboxylate => Hydroxyproline. Hydroxyproline + NAD+ <=> L-1-Pyrroline-3-hydroxy-5-carboxylate + NADH + H+ (R03291, EC 1.5.1.2). Catalysed by pyrroline-5-carboxylate reductase: 132625169.
* L-1-Pyrroline-3-hydroxy-5-carboxylate => Hydroxyproline. Hydroxyproline + NADP+ <=> L-1-Pyrroline-3-hydroxy-5-carboxylate + NADPH + H+ (R03293, EC 1.5.1.2). Catalysed by pyrroline-5-carboxylate reductase: 132625169.
* L-4-Hydroxyglutamate semialdehyde => L-erythro-4-Hydroxyglutamate. L-erythro-4-Hydroxyglutamate + NADH + H+ <=> L-4-Hydroxyglutamate semialdehyde + NAD+ + H2O (R05051, EC 1.2.1.88). Catalysed by 1-pyrroline-5-carboxylate dehydrogenase: 132600815.
* L-erythro-4-Hydroxyglutamate => (4R)-4-Hydroxy-2-oxoglutarate. L-erythro-4-Hydroxyglutamate + 2-Oxoglutarate <=> (4R)-4-Hydroxy-2-oxoglutarate + L-Glutamate (R05052, EC 2.6.1.1). Catalysed by aspartate aminotransferase, chloroplastic: 132636128; aspartate aminotransferase, cytoplasmic: 132635654, 132603398; aspartate aminotransferase, mitochondrial: 132617837, 132606747.
* L-1-Pyrroline-3-hydroxy-5-carboxylate => L-erythro-4-Hydroxyglutamate. L-1-Pyrroline-3-hydroxy-5-carboxylate + NAD+ + 2 H2O <=> L-erythro-4-Hydroxyglutamate + NADH + H+ (R04444, EC 1.2.1.88). Catalysed by 1-pyrroline-5-carboxylate dehydrogenase: 132600815.
* L-1-Pyrroline-3-hydroxy-5-carboxylate => L-erythro-4-Hydroxyglutamate. L-1-Pyrroline-3-hydroxy-5-carboxylate + NADP+ + 2 H2O <=> L-erythro-4-Hydroxyglutamate + NADPH + H+ (R04445, EC 1.2.1.88). Catalysed by 1-pyrroline-5-carboxylate dehydrogenase: 132600815.
* Peptide => L-Proline. Peptide + H2O <=> L-Proline + Peptide (R00135, EC 3.4.11.5). Catalysed by proline iminopeptidase: 132644130.

## Modules complete in this genome
* Polyamine biosynthesis, arginine => ornithine => putrescine (M00134)
* Proline biosynthesis, glutamate => proline (M00015)
* Proline degradation, proline => glutamate (M00970)
* Proline metabolism (M00972)
